L-threonine biosynthesis in Microbulbifer yueqingensis

Class: Amino-acid biosynthesis. Proteins placed by automatic annotation (unreviewed entries).

Sub-pathway: L-threonine from L-aspartate
Step 1 of 5: aspartate kinase (EC 2.7.2.4). Genes: SAMN05216212_1406 (A0A1G8YB98), SAMN05216212_3066 (A0A1G9E8Q6)
  L-aspartate + ATP = 4-phospho-L-aspartate + ADP [RHEA:23776]
Step 2 of 5: aspartate-semialdehyde dehydrogenase (EC 1.2.1.11). Genes: asd (SAMN05216212_0409, A0A1G8V4S1)
  L-aspartate 4-semialdehyde + phosphate + NADP(+) = 4-phospho-L-aspartate + NADPH + H(+) [RHEA:24284]
Step 3 of 5: homoserine dehydrogenase (EC 1.1.1.3). Genes: SAMN05216212_0274 (A0A1G8UUM3)
  L-homoserine + NAD(+) = L-aspartate 4-semialdehyde + NADH + H(+) [RHEA:15757]
Step 5 of 5: threonine synthase (EC 4.2.3.1). Genes: SAMN05216212_0273 (A0A1G8UU92)
  O-phospho-L-homoserine + H2O = L-threonine + phosphate [RHEA:10840]
